L-leucine biosynthesis in Hafnia alvei FB1

Class: Amino-acid biosynthesis. Proteins placed by automatic annotation (unreviewed entries).

Sub-pathway: L-leucine from 3-methyl-2-oxobutanoate
Step 1 of 4: 2-isopropylmalate synthase (EC 2.3.3.13). Genes: leuA (AT03_18270, A0A097R620)
  3-methyl-2-oxobutanoate + acetyl-CoA + H2O = (2S)-2-isopropylmalate + CoA + H(+) [RHEA:21524]
Step 2 of 4: 3-isopropylmalate dehydratase (EC 4.2.1.33). Genes: leuC (AT03_18280, A0A097R5Z3), leuD (AT03_18285, A0A097R5Z9)
  (2R,3S)-3-isopropylmalate = (2S)-2-isopropylmalate [RHEA:32287]
Step 3 of 4: 3-isopropylmalate dehydrogenase (EC 1.1.1.85). Genes: leuB (AT03_18275, A0A097R5Y6)
  (2R,3S)-3-isopropylmalate + NAD(+) = 4-methyl-2-oxopentanoate + CO2 + NADH [RHEA:32271]
Step 4 of 4: branched-chain-amino-acid transaminase (EC 2.6.1.42). Genes: ilvE (AT03_01615, A0A097QXL2)
  L-isoleucine + 2-oxoglutarate = (S)-3-methyl-2-oxopentanoate + L-glutamate [RHEA:24801]
  L-valine + 2-oxoglutarate = 3-methyl-2-oxobutanoate + L-glutamate [RHEA:24813]
  L-leucine + 2-oxoglutarate = 4-methyl-2-oxopentanoate + L-glutamate [RHEA:18321]
